Pathway: Protein export - Cryptotermes secundus (drywood termite)
KEGG pathway csec03060
Organism: Cryptotermes secundus (drywood termite) (Eukaryotes > Animals > Insects > other Insecta)
Derived from the reference map by orthology, which does not show that the pathway is active here.
Class: Genetic Information Processing > Folding, sorting and degradation

## Genes
- OXA1L (111866227): mitochondrial inner membrane protein OXA1L [K03217]
- Srp54k (111869818): signal recognition particle 54 kDa protein [K03106; EC 3.6.5.4]
- Sec61alpha (111868460): protein transport protein Sec61 subunit alpha [K10956]
- Sec61beta (111869298): protein transport protein Sec61 subunit beta [K09481]
- Trp1 (111862143): translocation protein SEC62 [K12275]
- Sec63 (111866002): translocation protein SEC63 homolog isoform X1 [K09540]
- Hsc70-3 (111865168): endoplasmic reticulum chaperone BiP [K09490; EC 5.6.1.10]
- Srp9 (111863141): signal recognition particle 9 kDa protein isoform X1 [K03109]
- Srp14 (111865894): signal recognition particle 14 kDa protein isoform X1 [K03104]
- Srp72 (111870852): signal recognition particle subunit SRP72 [K03108]
- Srp68 (111873122): signal recognition particle subunit SRP68 isoform X1 [K03107]
- Srp19 (111867963): signal recognition particle 19 kDa protein isoform X1 [K03105]
- SrpRalpha (111874139): signal recognition particle receptor subunit alpha homolog [K13431]
- SrpRbeta (111865956): signal recognition particle receptor subunit beta [K12272]
- 111866156: ATPase ASNA1 homolog [K01551; EC 7.3.2.7, 7.3.-.-]
- 111873138: Golgi to ER traffic protein 4 homolog [K23387]
- 111875790: large proline-rich protein BAG6 [K23390]
- 111866551: tail-anchored protein insertion receptor WRB isoform X1 [K22384]
- 111865335: transmembrane protein 208 isoform X1 [K27164]
- Spase12 (111861463): signal peptidase complex subunit 1 [K12946; EC 3.4.-.-]
- Spase25 (111869731): probable signal peptidase complex subunit 2 isoform X1 [K12947; EC 3.4.-.-]
- Spase22-23 (111869547): signal peptidase complex subunit 3 isoform X1 [K12948; EC 3.4.-.-]
- twr (111866326): signal peptidase complex catalytic subunit SEC11A [K13280; EC 3.4.21.89]
- 111874191: mitochondrial inner membrane protease subunit 1 [K09647; EC 3.4.21.-]
- 111862605: mitochondrial inner membrane protease subunit 2 [K09648; EC 3.4.21.-]
